MapMan bin: Vesicle trafficking > multi-pathway trafficking regulation > clathrin coated vesicle (CCV) machinery > AP-4 vacuole cargo adaptor complex
Species: Marchantia polymorpha
Database: MapMan bin assignment (MapMan store resource 538)
Identifier: 22.5.1.5
Parent bin: Vesicle trafficking > multi-pathway trafficking regulation > clathrin coated vesicle (CCV) machinery
Child terms with annotated genes: Vesicle trafficking > multi-pathway trafficking regulation > clathrin coated vesicle (CCV) machinery > AP-4 vacuole cargo adaptor complex > large subunit epsilon (AP4E) (2); Vesicle trafficking > multi-pathway trafficking regulation > clathrin coated vesicle (CCV) machinery > AP-4 vacuole cargo adaptor complex > large subunit beta (AP4B) (1); Vesicle trafficking > multi-pathway trafficking regulation > clathrin coated vesicle (CCV) machinery > AP-4 vacuole cargo adaptor complex > medium subunit mu (AP4M) (1); Vesicle trafficking > multi-pathway trafficking regulation > clathrin coated vesicle (CCV) machinery > AP-4 vacuole cargo adaptor complex > small subunit sigma (AP4S) (1)

Vesicle trafficking > multi-pathway trafficking regulation > clathrin coated vesicle (CCV) machinery > AP-4 vacuole cargo adaptor complex > large subunit epsilon (AP4E) (2):
- mapoly0011s0005
- mapoly0011s0004

Vesicle trafficking > multi-pathway trafficking regulation > clathrin coated vesicle (CCV) machinery > AP-4 vacuole cargo adaptor complex > large subunit beta (AP4B) (1):
- mapoly0060s0014

Vesicle trafficking > multi-pathway trafficking regulation > clathrin coated vesicle (CCV) machinery > AP-4 vacuole cargo adaptor complex > medium subunit mu (AP4M) (1):
- mapoly0013s0056

Vesicle trafficking > multi-pathway trafficking regulation > clathrin coated vesicle (CCV) machinery > AP-4 vacuole cargo adaptor complex > small subunit sigma (AP4S) (1):
mapoly0016s0005
